AMP biosynthesis via salvage pathway in Paramagnetospirillum magnetotacticum MS-1

Class: Purine metabolism. Proteins placed by automatic annotation (unreviewed entries).

Sub-pathway: AMP from ADP
Step 1 of 1: adenylate kinase (EC 2.7.4.3). Genes: adk (CCC_02839, A0A0C2YZI1)
  AMP + ATP = 2 ADP [RHEA:12973]

Sub-pathway: AMP from adenine
Step 1 of 1: adenine phosphoribosyltransferase (EC 2.4.2.7). Genes: apt (CCC_03757, A0A0C2YFH4)
  AMP + diphosphate = 5-phospho-alpha-D-ribose 1-diphosphate + adenine [RHEA:16609]
